Pathway: RNA degradation - Phocoena phocoena (harbor porpoise)
KEGG pathway pphc03018
Organism: Phocoena phocoena (harbor porpoise) (Eukaryotes > Animals > Mammals > Artiodactyla)
Projected from a reference pathway through KEGG orthologs, so not all of it need apply to this organism.
Only part of this genome's gene assignments is listed here.
Class: Genetic Information Processing > Folding, sorting and degradation

Interactions and regulation (reference wiring, genes placed by orthology)
PABPC4L group (PABPC4L, PABPC4, PABPC1L, PABPC1, PABPC5, 136123183 [PABPC], 136143032 [PABPC], 136143077 [PABPC]) binds BTG3 group (BTG3, BTG4, BTG1, TOB2, BTG2, TOB1).
PABPC4L group activates CNOT8/CNOT7.

Genes
PFKP (136118593): 6-phosphofructokinase 1 [K00850; EC 2.7.1.11]
PFKL (136122939): 6-phosphofructokinase 1 [K00850; EC 2.7.1.11]
PFKM (136130381): 6-phosphofructokinase 1 [K00850; EC 2.7.1.11]
PNPT1 (136133483): polyribonucleotide nucleotidyltransferase [K00962; EC 2.7.7.8]
PNLDC1 (136132169): poly(A)-specific ribonuclease [K01148; EC 3.1.13.4]
PARN (136134608): poly(A)-specific ribonuclease [K01148; EC 3.1.13.4]
ENO1 (136124488): enolase 1/2/3 [K01689; EC 4.2.1.11]
ENO2 (136131167): enolase 1/2/3 [K01689; EC 4.2.1.11]
ENO3 (136138291): enolase 1/2/3 [K01689; EC 4.2.1.11]
TENT4A (136120609): non-canonical poly(A) RNA polymerase PAPD5/7 [K03514; EC 2.7.7.19]
TENT4B (136140549): non-canonical poly(A) RNA polymerase PAPD5/7 [K03514; EC 2.7.7.19]
EXOSC9 (136123475): exosome complex component RRP45 [K03678]
EXOSC2 (136124525): exosome complex component RRP4 [K03679]
HSPA9 (136119995): molecular chaperone DnaK [K04043]
HSPD1 (136125539): chaperonin GroEL [K04077; EC 5.6.1.7]
EXOSC1 (136136225): exosome complex component CSL4 [K07573]
CNOT4 (136127786): CCR4-NOT transcription complex subunit 4 [K10643; EC 2.3.2.27]
EXOSC4 (136137053): exosome complex component RRP41 [K11600]
PAN2 (136131580): PAB-dependent poly(A)-specific ribonuclease subunit 2 [K12571; EC 3.1.13.4]
CNOT3 (136141459): CCR4-NOT transcription complex subunit 3 [K12580]
CNOT8 (136120554): CCR4-NOT transcription complex subunit 7/8 [K12581]
CNOT7 (136141692): CCR4-NOT transcription complex subunit 7/8 [K12581]
DCPS (136126831): m7GpppX diphosphatase [K12584; EC 3.6.1.59]
DIS3 (136137498): exosome complex exonuclease DIS3/RRP44 [K12585; EC 3.1.13.-]
EXOSC8 (136137733): exosome complex component RRP43 [K12586]
EXOSC6 (136141421): exosome complex component MTR3 [K12587]
EXOSC7 (136129402): exosome complex component RRP42 [K12589]
EXOSC5 (136140842): exosome complex component RRP46 [K12590]
EXOSC10 (136123839): exosome complex exonuclease RRP6 [K12591; EC 3.1.13.-]
C1D (136133969): exosome complex protein LRP1 [K12592]
MPHOSPH6 (136141033): M-phase phosphoprotein 6, animal type [K12593]
ZCCHC7 (136124528): protein AIR1/2 [K12597]
MTREX (136120531): ATP-dependent RNA helicase DOB1 [K12598; EC 5.6.2.6]
SKIC2 (136129357): antiviral helicase SKI2 [K12599; EC 5.6.2.6]
SKIC3 (136121200): superkiller protein 3 [K12600]
SKIC8 (136118275): WD repeat-containing protein 61 [K12602]
CNOT6 (136120582): CCR4-NOT transcription complex subunit 6 [K12603; EC 3.1.13.4]
CNOT6L (136123400): CCR4-NOT transcription complex subunit 6 [K12603; EC 3.1.13.4]
CNOT1 (136140710): CCR4-NOT transcription complex subunit 1 [K12604]
CNOT2 (136131538): CCR4-NOT transcription complex subunit 2 [K12605]
CNOT9 (136125782): CCR4-NOT transcription complex subunit 9 [K12606]
CNOT10 (136128765): CCR4-NOT transcription complex subunit 10 [K12607]
DCP1B (136131485): mRNA-decapping enzyme 1B [K12611; EC 3.-.-.-]
DCP2 (136120853): mRNA-decapping enzyme subunit 2 [K12613; EC 3.6.1.62]
DDX6 (136127664): ATP-dependent RNA helicase DDX6/DHH1 [K12614; EC 5.6.2.7]
EDC3 (136118779): enhancer of mRNA-decapping protein 3 [K12615]
EDC4 (136140368): enhancer of mRNA-decapping protein 4 [K12616]
PATL1 (136126606): DNA topoisomerase 2-associated protein PAT1 [K12617]
XRN1 (136122174): 5'-3' exoribonuclease 1 [K12618; EC 3.1.13.-]
XRN2 (136135494): 5'-3' exoribonuclease 2 [K12619; EC 3.1.13.-]
LSM1 (136141794): U6 snRNA-associated Sm-like protein LSm1 [K12620]
LSM2 (136129279): U6 snRNA-associated Sm-like protein LSm2 [K12621]
LSM3 (136129744): U6 snRNA-associated Sm-like protein LSm3 [K12622]
LSM4 (136121332): U6 snRNA-associated Sm-like protein LSm4 [K12623]
LSM5 (136128347): U6 snRNA-associated Sm-like protein LSm5 [K12624]
LSM6 (136123758): U6 snRNA-associated Sm-like protein LSm6 [K12625]
LSM7 (136121261): U6 snRNA-associated Sm-like protein LSm7 [K12626]
LSM8 (136128410): U6 snRNA-associated Sm-like protein LSm8 [K12627]
136123183: polyadenylate-binding protein [K13126]
PABPC4L (136123259): polyadenylate-binding protein [K13126]
PABPC4 (136130465): polyadenylate-binding protein [K13126]
PABPC1L (136135419): polyadenylate-binding protein [K13126]
PABPC1 (136137221): polyadenylate-binding protein [K13126]
PABPC5 (136142546): polyadenylate-binding protein [K13126]
136143032: polyadenylate-binding protein [K13126]
136143077: polyadenylate-binding protein [K13126]
DHX36 (136121899): ATP-dependent RNA helicase DHX36 [K14442; EC 5.6.2.6]
BTG3 (136122449): protein Tob/BTG [K14443]
BTG4 (136127567): protein Tob/BTG [K14443]
BTG1 (136130741): protein Tob/BTG [K14443]
TOB2 (136131157): protein Tob/BTG [K14443]
BTG2 (136135597): protein Tob/BTG [K14443]
TOB1 (136138234): protein Tob/BTG [K14443]
NUDT16 (136122434): U8 snoRNA-decapping enzyme [K16855; EC 3.6.1.62, 3.6.1.64]
DIS3L (136117869): DIS3-like exonuclease 1 [K18681; EC 3.1.13.-]
